Organism: Zea mays
Source: MapMan bin assignment (MapMan store resource 537)

Pex1-Pex6 subcomplex (2):
LOC103645998, LOC103653276

PEX1-PEX6 membrane anchor component PEX26 (1):
LOC100384040

MapMan bin: Protein translocation > peroxisome > importomer translocation system > receptor export system
Identifier: 23.4.1.5
Parent bin: Protein translocation > peroxisome > importomer translocation system
Child terms with annotated genes: Protein translocation > peroxisome > importomer translocation system > receptor export system > Pex1-Pex6 subcomplex (2); Protein translocation > peroxisome > importomer translocation system > receptor export system > PEX1-PEX6 membrane anchor component PEX26 (1)
